A KEGG organism pathway
Organism: Kingella kingae (Prokaryotes > Bacteria > Betaproteobacteria > Kingella)
The steps and any description are KEGG's general ones. This genome's genes are matched to them by orthology.
Only part of this genome's gene assignments is listed here.

Genes
ppiA (KKKWG1_1851): peptidyl-prolyl cis-trans isomerase A (rotamase A) [K03767; EC 5.2.1.8]

The pathway described above: Viral life cycle - HIV-1 - Kingella kingae
KEGG pathway kki03250
Class: Genetic Information Processing > Information processing in viruses
